# Arginine biosynthesis - Streptomyces nigra
KEGG pathway snz00220
Organism: Streptomyces nigra (Prokaryotes > Bacteria > Actinomycetota > Streptomyces)
Derived from the reference map by orthology, which does not show that the pathway is active here.
Only part of this genome's gene assignments is listed here.
Class: Metabolism > Amino acid metabolism

Ornithine-ammonia cycle (module M00978, complete in this genome)
1. Ammonia => L-Glutamine. ATP + L-Glutamate + Ammonia <=> ADP + Orthophosphate + L-Glutamine (R00253, EC 6.3.1.2). Catalysed by glutamine synthetase: DC008_06090, glnA (DC008_09375), DC008_09425, glnA (DC008_09555), DC008_29865.
2. L-Glutamine => Carbamoyl phosphate. 2 ATP + L-Glutamine + HCO3- + H2O <=> 2 ADP + Orthophosphate + L-Glutamate + Carbamoyl phosphate (R00575, EC 6.3.5.5). Catalysed by carbamoyl-phosphate synthase large subunit: carB (DC008_05425); carbamoyl-phosphate synthase small subunit: DC008_05430.
3. Carbamoyl phosphate => L-Citrulline. Carbamoyl phosphate + L-Ornithine <=> Orthophosphate + L-Citrulline (R01398, EC 2.1.3.3). Catalysed by ornithine carbamoyltransferase: argF (DC008_26815).
4. L-Citrulline => N-(L-Arginino)succinate. ATP + L-Citrulline + L-Aspartate <=> AMP + Diphosphate + N-(L-Arginino)succinate (R01954, EC 6.3.4.5). Catalysed by argininosuccinate synthase: DC008_26900.
5. N-(L-Arginino)succinate => L-Arginine. N-(L-Arginino)succinate <=> Fumarate + L-Arginine (R01086, EC 4.3.2.1). Catalysed by argininosuccinate lyase: argH (DC008_05875).
6. L-Arginine => CO2 + Ammonia. L-Arginine + 2 H2O <=> L-Ornithine + CO2 + 2 Ammonia (R13308, EC 3.5.3.27). Catalysed by arginine dihydrolase: DC008_04315.

Ornithine biosynthesis, glutamate => ornithine (module M00028, complete in this genome)
1. L-Glutamate => N-Acetyl-L-glutamate. Acetyl-CoA + L-Glutamate <=> CoA + N-Acetyl-L-glutamate (R00259, EC 2.3.1.1). Catalysed by amino-acid N-acetyltransferase: DC008_19515; glutamate N-acetyltransferase / amino-acid N-acetyltransferase: DC008_05920; N-acetylglutamate synthase: DC008_22725.
2. N-Acetyl-L-glutamate => N-Acetyl-L-glutamate 5-phosphate. ATP + N-Acetyl-L-glutamate <=> ADP + N-Acetyl-L-glutamate 5-phosphate (R02649, EC 2.7.2.8). Catalysed by acetylglutamate kinase: argB (DC008_05915).
3. N-Acetyl-L-glutamate 5-phosphate => N-Acetyl-L-glutamate 5-semialdehyde. N-Acetyl-L-glutamate 5-semialdehyde + Orthophosphate + NADP+ <=> N-Acetyl-L-glutamate 5-phosphate + NADPH + H+ (R03443, EC 1.2.1.38). Catalysed by N-acetyl-gamma-glutamyl-phosphate reductase: DC008_05925.
4. N-Acetyl-L-glutamate 5-semialdehyde => N-Acetylornithine. N-Acetylornithine + 2-Oxoglutarate <=> N-Acetyl-L-glutamate 5-semialdehyde + L-Glutamate (R02283, EC 2.6.1.11). Catalysed by acetylornithine/N-succinyldiaminopimelate aminotransferase: DC008_05910.
5. N-Acetylornithine <=> L-Ornithine. N-Acetylornithine + L-Glutamate <=> L-Ornithine + N-Acetyl-L-glutamate (R02282, EC 2.3.1.35). Catalysed by glutamate N-acetyltransferase / amino-acid N-acetyltransferase: DC008_05920.

Further reactions
* L-Glutamate <=> Ammonia. L-Glutamate + NAD+ + H2O <=> 2-Oxoglutarate + Ammonia + NADH + H+ (R00243, EC 1.4.1.2, 1.4.1.3). Catalysed by glutamate dehydrogenase (NAD(P)+): DC008_29725; glutamate dehydrogenase: DC008_13450.
* L-Glutamate <=> Ammonia. L-Glutamate + NADP+ + H2O <=> 2-Oxoglutarate + Ammonia + NADPH + H+ (R00248, EC 1.4.1.3, 1.4.1.4). Catalysed by glutamate dehydrogenase (NAD(P)+): DC008_29725; glutamate dehydrogenase (NADP+): DC008_20790.
* L-Arginine <=> L-Citrulline. L-Arginine + H2O <=> L-Citrulline + Ammonia (R00552, EC 3.5.3.6). Catalysed by arginine deiminase: DC008_26810.
* L-Glutamine => Ammonia. L-Glutamine + H2O <=> L-Glutamate + Ammonia (R00256, EC 3.5.1.2, 6.3.5.5). Catalysed by glutaminase: DC008_03010; carbamoyl-phosphate synthase large subunit: carB; carbamoyl-phosphate synthase small subunit: DC008_05430; phosphoribosylformylglycinamidine synthase subunit PurQ / glutaminase: DC008_16480.
* Urea => Ammonia + HCO3-. Urea + 2 H2O <=> HCO3- + 2 Ammonia (R13420, EC 3.5.1.5). Catalysed by urease subunit alpha: DC008_04355, DC008_24795; urease subunit beta: DC008_04360; urease subunit gamma: DC008_04365; urease subunit gamma/beta: ureA (DC008_24790).
* 2-Oxoglutarate => L-Glutamate. L-Alanine + 2-Oxoglutarate <=> Pyruvate + L-Glutamate (R00258, EC 2.6.1.2). Catalysed by alanine-synthesizing transaminase: DC008_22200, DC008_27965.
* 2-Oxoglutarate => L-Glutamate. L-Aspartate + 2-Oxoglutarate <=> Oxaloacetate + L-Glutamate (R00355, EC 2.6.1.1). Catalysed by aspartate aminotransferase: DC008_20685.

Modules complete in this genome
* Ornithine biosynthesis, glutamate => ornithine (M00028)
* Arginine biosynthesis, ornithine => arginine (M00844)
* Ornithine-ammonia cycle (M00978)
